EMBL GEMs Francisella persica ATCC VR 331: Glycolysis / Gluconeogenesis
Organism: Francisella persica ATCC VR 331
17 reactions and 21 genes.
The model file names no subsystems; reactions are grouped by the subsystem or pathway that their identifiers have in BiGG, VMH, KEGG or MetaCyc, so a group may be only a fragment of its pathway.

1. Enolase (ENO), EC 4.2.1.11
   D-Glycerate 2-phosphate <=> H2O + Phosphoenolpyruvate  (cytosol)
   Genes: WP_064461142.1

2. Pyruvate kinase (PYK), EC 2.7.1.40
   ADP + H+ + Phosphoenolpyruvate => ATP + Pyruvate  (cytosol)
   Genes: WP_064460826.1 or WP_064460836.1

3. Pyruvate dehydrogenase (PDH), EC 2.3.1.12
   CoA + NAD+ + Pyruvate => Acetyl-CoA + CO2 + NADH  (cytosol)
   Genes: WP_064460730.1 and WP_064460731.1 and WP_064460732.1

4. Fructose-bisphosphate aldolase (FBA), EC 4.1.2.13
   D-Fructose 1,6-bisphosphate <=> Dihydroxyacetone phosphate + Glyceraldehyde 3-phosphate  (cytosol)
   Genes: WP_064460837.1

5. Triose-phosphate isomerase (TPI), EC 5.3.1.1
   Dihydroxyacetone phosphate <=> Glyceraldehyde 3-phosphate  (cytosol)
   Genes: WP_064461700.1

6. Glyceraldehyde-3-phosphate dehydrogenase (GAPD), EC 1.2.1.59
   Glyceraldehyde 3-phosphate + NAD+ + Phosphate <=> 3-Phospho-D-glyceroyl phosphate + H+ + NADH  (cytosol)
   Genes: WP_064460834.1

7. Phosphoglycerate kinase (PGK), EC 2.7.2.3
   3-Phospho-D-glycerate + ATP <=> 3-Phospho-D-glyceroyl phosphate + ADP  (cytosol)
   Genes: WP_064460835.1 or WP_064461700.1

8. Fructose-bisphosphatase (FBP), EC 3.1.3.11
   D-Fructose 1,6-bisphosphate + H2O => D-Fructose 6-phosphate + Phosphate  (cytosol)
   Genes: WP_064461417.1

9. Glucose-6-phosphate isomerase (PGI), EC 5.3.1.9
   D-Glucose 6-phosphate <=> D-Fructose 6-phosphate  (cytosol)
   Genes: WP_064461114.1

10. Phosphoglycerate mutase (PGM), EC 5.4.2.12
   D-Glycerate 2-phosphate <=> 3-Phospho-D-glycerate  (cytosol)
   Genes: WP_064461037.1 or WP_064461123.1

11. Glucose-6-phosphate phosphatase (G6PP), EC 3.1.3.9
   D-Glucose 6-phosphate + H2O => D-Glucose + Phosphate  (cytosol)
   Genes: WP_064461274.1

12. Hexokinase (D-glucose:ATP) (HEX1), EC 2.7.1.2
   ATP + D-Glucose => ADP + D-Glucose 6-phosphate + H+  (cytosol)
   Genes: WP_064461328.1

13. 1,4-alpha-glucan branching enzyme (glycogen -> bglycogen) (GLBRAN2), EC 2.4.1.18
   Glycogen => Branching glycogen  (cytosol)
   Genes: WP_064460878.1

14. Glycogen phosphorylase (GLCP2), EC 2.4.1.1
   Branching glycogen + Phosphate => D-Glucose 1-phosphate  (cytosol)
   Genes: WP_064460882.1

15. Glucose-1-phosphate adenylyltransferase (GLGC), EC 2.7.7.27
   ATP + D-Glucose 1-phosphate + H+ => ADPglucose + Diphosphate  (cytosol)
   Genes: WP_064460880.1

16. Glycogen synthase (ADPGlc) (GLCS1), EC 2.4.1.21
   ADPglucose => ADP + Glycogen + H+  (cytosol)
   Genes: WP_064460881.1 or WP_082343467.1

17. Glycogen phosphorylase (GLCP)
   Glycogen + Phosphate => D-Glucose 1-phosphate  (cytosol)
   Genes: WP_064460878.1 or WP_064460882.1